Organism: Tarenaya hassleriana
Source: MapMan bin assignment (PLAZA 5.0)

Genes assigned to this bin (3):
- THA.LOC104824858
- THA.LOC104825646
- THA.LOC104807723

MapMan bin: Amino acid metabolism > biosynthesis > shikimate family > shikimate pathway > shikimate kinase
Identifier: 4.1.5.1.4
Parent bin: Amino acid metabolism > biosynthesis > shikimate family > shikimate pathway
